fructan degradation

Organism: Zea mays Ky21
Source: MaizeGDB_E2P2_Ky21 E2P2 pathway table (computationally predicted pathway/genome database)
The source copy stores no step order; order and directions below are inferred from shared metabolites.

Reaction steps:
1. 6G,6-kestotetraose + H2O <=> 6G-kestotriose + D-fructose (EC 3.2.1.-; RXN-1863)
   no enzyme is linked to this step in the database
2. 1-kestotriose + H2O => D-fructofuranose + sucrose (EC 3.2.1.80; RXN-1841)
   enzyme: fructan beta-fructosidase, encoded by Zm00031ab182440, Zm00031ab189140

Genes (2): Zm00031ab182440, Zm00031ab189140

Identifier: PWY-862
Synonyms: fructan mobilization
Pathway class: Sugar Biosynthesis; Polysaccharide Degradation
Expected taxonomic range: Embryophyta
Evidence in the reference record: computational

Summary (from the reference record of this pathway):
Fructans are soluble linear or branched polymers of fructose that have β-2,1- or β-2,6-linkage. They are among the few abundant storage carbohydrates in plants and are accumulated in roots, tubers, bulbs, stems, leaves, and seeds. In addition to their function as storage carbohydrates, fructans may have functions involved in drought and cold tolerance. Fructans are mobilized (or degraded) to fructose in the vacuole where they were initially accumulated. In plants, the degradation of fructans is catalyzed by fructan 1-exohydrolase which hydrolyzes the β-2,1-linkages and /or fructan 6-exohydrolase which hydrolyzes the β-2,6-linkages. The released fructose re-enters cell metabolism in the cytosol. Defoliation of grasses by grazing, mowing and cutting requires that they rejuvenate and regrow for survival. This kind of regrowth is a poorly understood phenomenon; temperate grasses which accumulate fructans, when defoliated induce the activity of fructan exohydrolases. This enzyme degrades fructans to provide the carbon source for regrowth [PMID 21317211]
